Glycogen biosynthesis in Aeromicrobium flavum

Class: Glycan biosynthesis. Proteins placed by automatic annotation (unreviewed entries).

Member: maltokinase (EC 2.7.1.175). Genes: AFL01nite_13780 (A0A512HUD7)
  D-maltose + ATP = alpha-maltose 1-phosphate + ADP + H(+) [RHEA:31915]
Other members. Genes: glgB (AFL01nite_13790, A0A512HUC4)
